One subsystem of 176090.4 (emmamglass/ProbioticsAndWomensHealth), a genome-scale metabolic model of Streptococcus sinensis: 10 reactions and 14 genes.
The model file names no subsystems; reactions are grouped by the subsystem or pathway that their identifiers have in BiGG, VMH, KEGG or MetaCyc, so a group may be only a fragment of its pathway.
The model names genes by KEGG entries, such as fbt:D770_25305. These are probably homologs, not this organism's own genes.

1. 2-phenylacetamide amidohydrolase, EC 3.5.1.4
   2-Phenylacetamide + H2O + H+ ⇌ NH3 + PACT  (cytosol)
   Genes: fbt:D770_25305 or vei:Veis_0353 or lagg:B0E33_10030

2. Phenylacetate-Coa Ligase, EC 6.2.1.30
   PACT + ATP + CoA → Phenylacetyl-CoA + PPi + AMP + 2 H+  (cytosol)
   Genes: dalk:DSCA_28400 or dwd:DSCW_47150 or dba:Dbac_1405

3. Phenylacetyl-Coa:Oxygen Oxidoreductase (1,2-Epoxidizing), EC 1.14.13.149
   NADPH + O2 + H+ + Phenylacetyl-CoA → H2O + NADP + 2-(1,2-Epoxy-1,2-dihydrophenyl)acetyl-CoA  (cytosol)
   Genes: pof:GS400_12190

4. 3-oxo-5,6-dehydrosuberyl-CoA thiolase, EC 2.3.1.16
   (5Z)-7-carboxy-3-oxohept-5-enoyl-CoA + CoA ⇌ 5-Carboxy-2-pentenoyl-CoA + Acetyl-CoA  (cytosol)
   Genes: nfa:NFA_41970

5. Acetaldehyde Dehydrogenase (Acetylating), EC 1.2.1.10
   Acetaldehyde + NAD + CoA ⇌ NADH + Acetyl-CoA + H+  (cytosol)
   Genes: scg:SCI_0109

6. 2,3-Dehydroadipyl-Coa Hydratase, EC 4.2.1.17
   (3S)-3-Hydroxyadipyl-CoA ⇌ H2O + 5-Carboxy-2-pentenoyl-CoA  (cytosol)
   Genes: dex:HWD60_13890

7. 2-(1,2-Epoxy-1,2-Dihydrophenyl)Acetyl-Coa Isomerase, EC 5.3.3.18
   2-Oxepin-2(3H)-ylideneacetyl-CoA → 2-(1,2-Epoxy-1,2-dihydrophenyl)acetyl-CoA  (cytosol)
   Genes: nfa:NFA_41970

8. Phenylalanine Transaminase, EC 2.6.1.1, 2.6.1.5, 2.6.1.57
   L-Glutamate + Phenylpyruvate ⇌ 2-Oxoglutarate + L-Phenylalanine  (cytosol)
   Genes: ssa:SSA_1449 or mdv:C5Q96_00430

9. Caffeoyl-CoA O-methyltransferase, EC 2.1.1.104
   Caffeoyl-CoA + S-Adenosyl-L-methionine ⇌ Feruloyl-CoA + S-Adenosyl-homocysteine + H+  (cytosol)
   Genes: sgn:SGRA_1551

10. N-Benzoylglycine amidohydrolase, EC 3.5.1.32
   Hippurate + H2O ⇌ Glycine + Benzoate  (cytosol)
   Genes: eah:FA04_00970

Genes: dalk:DSCA_28400, dwd:DSCW_47150, dba:Dbac_1405, fbt:D770_25305, vei:Veis_0353, lagg:B0E33_10030, nfa:NFA_41970, scg:SCI_0109, dex:HWD60_13890, ssa:SSA_1449, mdv:C5Q96_00430, pof:GS400_12190, sgn:SGRA_1551, eah:FA04_00970

Subsystem: Phenylalanine metabolism